Pathway: Tight junction - Danio rerio (zebrafish)
KEGG pathway dre04530
Organism: Danio rerio (zebrafish) (Eukaryotes > Animals > Fishes > Cypriniformes)
The steps and any description are KEGG's general ones. This genome's genes are matched to them by orthology.
Class: Cellular Processes > Cellular community - eukaryotes

Tight junctions (TJs) are essential for establishing a selectively permeable barrier to diffusion through the paracellular space between neighboring cells. TJs are composed of at least three types of transmembrane protein -occludin, claudin and junctional adhesion molecules (JAMs)- and a cytoplasmic 'plaque' consisting of many different proteins that form large complexes. These are proposed to be involved in junction assembly, barrier regulation, cell polarity, gene transcription, and other pathways.

Interactions and regulation:
* crb3a binds pard6b group (pard6b, pard6ga, pard6a, pard6gb) and pals1a.
* pard6b group binds pals1a and prkci/prkcz.
* prkci/prkcz binds amotl1 group (amotl1, amotl2a, amotl2b, amot).
* prkci/prkcz activates pard3ab and llgl1/llgl2 by phosphorylation.
* amotl1 group inhibits arhgap17b.
* arhgap17b inhibits cdc42/cdc42l2/cdc42l and rac1a/rac1b/rac1l.
* pard3ab inhibits tiam1a.
* tiam1a activates rac1a/rac1b/rac1l.
* llgl1/llgl2 binds dlg1a/dlg1b and scrib.
* pals1a binds mpp4b/mpp4a, patj and mpdz.
* patj binds amotl1 group.
* mpdz binds amotl1 group.
* cdc42/cdc42l2/cdc42l activates pard6b group.
* ppp2r2ca group (ppp2r2ca, ppp2r2ab, ppp2cab, ppp2r2d, ppp2cb, ppp2r1ba, ppp2r1bb, ppp2caa, ppp2r2aa, ppp2r2bb, ppp2r2cb) inhibits prkci/prkcz by dephosphorylation.
* nf2b/nf2a inhibits amotl1 group.
* cldn20 group (cldn20, cldn10a, cldn5a, cldn7a, cldn15lb, cldn11a, cldnk, cldn8.1, cldn5b, cldn19, cldn2, cldn23.2, cldn15a, cldn7b, cldn26, cldna, cldnb, cldn3d, cldnd, cldne, cldnf, cldng, cldn3c, cldnj, cldn1, cldn15la, cldn11b, LOC100333863, LOC101886267) binds cldn20 group.
* cldn20 group binds tjp3, pard3ab and tjp1b.
* tjp3 binds patj.
* tjp1b binds tjap1.
* tjap1 binds the complex of dlg3 + dlg2.
* tjp1b binds cgnb/cgna and cgnl1.
* cgnb/cgna activates gata4.
* cgnb/cgna inhibits arhgef2a/arhgef2b.
* arhgef2a/arhgef2b activates rhoab group (rhoab, rhoaa, rhoac, rhocb, zgc:153713).
* rhoab group activates gata4.
* gata4 induces expression of cldn20 group.
* cgnl1 inhibits arhgef2a/arhgef2b.
* oclna group (oclna, oclnb, ocln1, si:ch73-61d6.3) binds oclna group.
* oclna group binds pard3ab and tjp1b.
* jam2a/f11r.1/jam3b binds jam2a/f11r.1/jam3b.
* jam2a/f11r.1/jam3b binds pard3ab and tjp1b.
* popdc1 binds popdc1.
* popdc1 binds tjp1b.
* nedd4l ubiquitinates dlg3.
* cftr binds tjp1b and nherf1b/nherf1a.
* nherf1b/nherf1a binds msna/ezrb.
* msna/ezrb binds actb1/actb2.
* map3k1 activates mapk9 group (mapk9, mapk8a, mapk10, mapk8b) by phosphorylation.
* mapk9 group activates jun by phosphorylation.
* hspa4b/hspa4a inhibits tjp1b.
* The complex of cdk4 + sympk binds cdk4.
* The complex of cdk4 + sympk activates ccnd1.
* The complex of cdk4 + sympk induces expression of pcna.
* The complex of cdk4 + sympk represses expression of erbb2 and runx1.
* Calcium cation activates map3k5/si:ch211-1i11.3.
* map3k5/si:ch211-1i11.3 activates map2k7.
* map2k7 activates mapk9 group.
* mapk9 group activates src.
* src activates tjp1b and oclna group by phosphorylation.
* prkcea/prkceb activates msna/ezrb by phosphorylation.
* tjp1b binds cttn/hcls1 and vaspb/vaspa.
* cgnb/cgna binds arhgef18a/arhgef18b.
* arhgef18a/arhgef18b activates rhoab group.
* arhgef18a/arhgef18b binds patj.
* rhoab group activates rock1/rock2a/rock2b.
* rock1/rock2a/rock2b activates myl2a/myl2b.
* cttn/hcls1 binds actr3b group (actr3b, actr3, actr2a, actr2b, zgc:101810), actb1/actb2 and whamm/wasb/wasa.
* ppp2r2ca group inhibits oclna group by dephosphorylation.
* The complex of actr3b group + actb1/actb2 + whamm/wasb/wasa binds actr3b group.
* pard3ab activates patj.
* rab13 inhibits prkacba group (prkacba, prkacab, prkacbb, prkacaa).
* prkacba group activates vaspb/vaspa by phosphorylation.
* igsf5a binds igsf5a.
* igsf5a binds magi1b.
* magi1b binds synpo and actn4/actn1.
* actn4/actn1 binds micall2a/micall2b.
* micall2a/micall2b binds rab8b/rab8a and rab13.
* prkci/prkcz inhibits epb41l4b by phosphorylation.
* prkci/prkcz binds pard6b group.
* prkci/prkcz activates stk11 by phosphorylation.
* epb41l4b activates arhgef18a/arhgef18b.
* stk11 activates prkaa1 group (prkaa1, prkab2, prkab1b, prkag1, prkab1a, prkag3a, prkag2b, prkag2a, prkaa2, prkag3b) by phosphorylation.
* stk11 activates arhgef18a/arhgef18b.
* prkaa1 group indirectly activates myl2a/myl2b by phosphorylation.
* myl2a/myl2b activates myhb group (myhb, myhz1.1l, myhz2, smyhc1, myl12.1, myh9a, myhc4, myl12.2, myh6, myl9b, myl9a, myh11a, myh10, myh9b, myhz1.1, myl6, zgc:153867).
* actb1/actb2 binds synpo and actn4/actn1.
* marveld2a binds marveld2a.
* marveld2a binds tjp1b and tuba4l group (tuba4l, tuba5, tuba1b, tuba8l4, tuba8l2, tuba2, tuba7l, tuba8l3, tuba1c, tuba1a, zgc:123298).
* tuba4l group activates cdc42/cdc42l2/cdc42l.
* cdc42/cdc42l2/cdc42l activates whamm/wasb/wasa.
* whamm/wasb/wasa binds actr3b group and actb1/actb2.
* actr3b group binds actb1/actb2.
* tjp1b binds tuba4l group.
* f11r.1 binds f11r.1.
* f11r.1 binds afdna.
* afdna binds tjp2a/tjp1b and rap1ab/rap1aa.
* rap1ab/rap1aa indirectly activates itgb1a/itgb1b.
* tjp2a/tjp1b binds rapgef2b/rapgef2a.
* rapgef2b/rapgef2a activates rap2c.
* rap2c inhibits rhoab group.
* f11r.1 binds rapgef6 and tjp2a/tjp1b.
* rapgef6 activates rap1ab/rap1aa.

Genes:
* si:ch73-61d6.3 (100001136): occludin [K06088]
* prkaa1 (100001198): 5'-AMP-activated protein kinase catalytic subunit alpha-1 [K07198; EC 2.7.11.31]
* ppp2r2ba (100001644): serine/threonine-protein phosphatase 2A regulatory subunit B [K04354]
* ppp2r2ca (100002802): serine/threonine-protein phosphatase 2A regulatory subunit B [K04354]
* cldn10b (100004456): claudin [K06087]
* prkcea (100005075): novel protein kinase C epsilon type [K18050; EC 2.7.11.13]
* jam2a (100005261): junctional adhesion molecule 2 [K06735]
* jam2b (100005301): junctional adhesion molecule 2 [K06735]
* si:ch211-1i11.3 (100005496): mitogen-activated protein kinase kinase kinase 5 isoform X1 [K04426; EC 2.7.11.25]
* f11r.2 (100005566): junctional adhesion molecule 1 [K06089]
* cgnb (100005752): cingulin [K06102]
* rhoab (100006041): rho-related GTP-binding protein RhoA-B [K04513]
* actr3b (100038776): actin-related protein 3B [K18584]
* rab8b (100093706): Ras-related protein Rab-8B [K07902]
* pard6b (100124652): partitioning defective protein 6 [K06093]
* arhgap17b (100141341): Rho GTPase-activating protein 17 [K20638]
* mapk9 (100149273): mitogen-activated protein kinase 9 [K04440; EC 2.7.11.24]
* 100150331
* prkab2 (100170795): 5'-AMP-activated protein kinase subunit beta-2 [K07199]
* pard6ga (100170824): partitioning defective protein 6 [K06093]
* nherf1b (100329719): sodium/hydrogen exchange regulatory cofactor NHE-RF1 [K13365]
* rock1 (100329779): rho-associated protein kinase 1 [K04514; EC 2.7.11.39]
* cldn20 (100330246): claudin [K06087]
* tiam1b (100330358): rho guanine nucleotide exchange factor TIAM1 isoform X1 [K05731]
* mpp4b (100331226): MAGUK p55 subfamily member 4 [K21109]
* prkceb (100332055): novel protein kinase C epsilon type [K18050; EC 2.7.11.13]
* epb41l4b (100332627): band 4.1-like protein 4B [K21111]
* LOC100333734 (100333734): claudin [K06087]
* LOC100333863 (100333863): claudin [K06087]
* cldn31 (100334365): claudin [K06087]
* map3k1 (100334486): mitogen-activated protein kinase kinase kinase 1 isoform X1 [K04416; EC 2.7.11.25]
* mpp4a (100535324): MAGUK p55 subfamily member 4 [K21109]
* synpo (100536545): synaptopodin [K21112]
* myl2a (100537244): myosin regulatory light chain 2a [K10351]
* LOC100537765 (100537765): ras-related C3 botulinum toxin substrate 1-like [K04392]
* pard3aa (101882925): partitioning defective protein 3 [K04237]
* amotl1 (101884950): angiomotin like [K06104]
* mpdz (101885491): multiple PDZ domain protein [K06095]
* LOC101886267 (101886267): claudin [K06087]
* whamm (110438074): WASP homolog-associated protein with actin, membranes and microtubules [K20479]
* dlg1a (114446): disks large protein 1 [K12076]
* arpc4 (114456): actin-related protein 2/3 complex subunit 4 [K05755]
* prkci (117507): protein kinase C iota type [K06069; EC 2.7.11.13]
* LOC137496741 (137496741): claudin [K06087]
* pals1a (252845): MAGUK p55 subfamily member 5 [K06091]
* msna (286739): moesin A [K05763]
* ccnd1 (30222): G1/S-specific cyclin-D1 [K04503]
* gata4 (30483): GATA-binding protein 4 [K09183]
* pcna (30678): proliferating cell nuclear antigen [K04802]
* rock2a (317747): rho-associated protein kinase 2 [K17388; EC 2.7.11.39]
* rock2b (321070): rho-associated protein kinase 2b [K17388; EC 2.7.11.39]
* actn4 (322221): alpha-actinin-4 [K05699]
* f11r.1 (323696): junctional adhesion molecule 1 [K06089]
* src (325084): proto-oncogene tyrosine-protein kinase Src [K05704; EC 2.7.10.2]
* myl12.1 (326719): myosin, light chain 12, genome duplicate 1 [K12757]
* arpc2 (327068): actin-related protein 2/3 complex subunit 2 [K05758]
* micall2a (327198): MICAL-like protein 2 [K21068]
* rac1a (327204): ras-related C3 botulinum toxin substrate 1 [K04392]
* ppp2r2ab (327263): serine/threonine-protein phosphatase 2A regulatory subunit B [K04354]
* nherf1a (327272): sodium/hydrogen exchange regulatory cofactor NHE-RF1 [K13365]
* tuba4l (327377): tubulin, alpha 4 like [K07374]
* myh9a (333938): myosin-9a isoform X1 [K10352]
* hspa4b (334086): heat shock 70kDa protein 4 [K09489]
* rapgef6 (335032): Rap guanine nucleotide exchange factor 6 [K08020]
* wasb (335158): Wiskott-Aldrich syndrome protein [K05747]
* prkab1b (335232): 5'-AMP-activated protein kinase subunit beta-1b [K07199]
* arpc1b (335474): actin-related protein 2/3 complex subunit 1B [K05757]
* hspa4a (335865): heat shock 70kDa protein 4 [K09489]
* jun (335916): transcription factor Jun [K04448]
* arpc5a (336504): actin-related protein 2/3 complex subunit 5a [K05754]
* cdc42 (336839): cell division control protein 42 homolog isoform 2 [K04393]
* myl12.2 (337084): myosin, light chain 12, genome duplicate 2 [K12757]
* tuba5 (337223): tubulin alpha 5 [K07374]
* zgc:153867 (337226): uncharacterized protein LOC337226 [K12751]
* arhgef2a (368266): Rho guanine nucleotide exchange factor 2 [K12791]
* scrib (368473): protein scribble [K16175]
* cldn10a (368619): claudin [K06087]
* patj (368723): InaD-like protein [K06092]
* tuba1b (373080): tubulin alpha-1B chain [K07374]
* tjp3 (373089): tight junction protein 3 [K06097]
* rab13 (373105): Ras-related protein Rab-13 [K06109]
* tjp1a (378845): tight junction protein 1 [K05701]
* erbb2 (386966): receptor tyrosine-protein kinase erbB-2 precursor [K05083; EC 2.7.10.1]
* tuba8l4 (393154): tubulin, alpha 8 like 4 [K07374]
* 393501
* arpc5la (393550): actin related protein 2/3 complex, subunit 5-like, A [K05754]
* tuba8l2 (393664): tubulin, alpha 8 like 2 [K07374]
* ppp2cab (393885): serine/threonine-protein phosphatase 2A catalytic subunit alpha isoform [K04382; EC 3.1.3.16]
* prkacba (393998): protein kinase, cAMP-dependent, catalytic, beta a [K04345; EC 2.7.11.11]
* rhoca (394125): ras homolog family member Ca [K04513]
* arpc1a (394243): actin-related protein 2/3 complex subunit 1A [K05757]
* arpc5b (399482): actin-related protein 2/3 complex subunit 5b [K05754]
* ezra (403009): ezrin A [K08007]
* pard3ab (403050): partitioning defective protein 3 [K04237]
* cacna1da (403310): calcium channel, voltage-dependent, L type, alpha 1D subunit, a [K04851]
* cacna1db (403311): voltage-dependent L-type calcium channel subunit alpha-1D isoform X1 [K04851]
* oclna (405757): occludin [K06088]
* ppp2r2d (405816): serine/threonine-protein phosphatase 2A regulatory subunit B [K04354]
* nf2b (405887): merlin [K16684]
* actr3 (406250): actin-related protein 3 [K18584]
* tuba2 (406303): tubulin, alpha 2 [K07374]
* rhoaa (406411): rho-related GTP-binding protein RhoA-A [K04513]
* prkag1 (406440): 5'-AMP-activated protein kinase subunit gamma-1 [K07200]
* myl9b (406493): myosin regulatory light polypeptide 9b [K12755]
* cldn5a (406559): claudin [K06087]
* ppp2cb (406582): serine/threonine-protein phosphatase 2A catalytic subunit beta isoform [K04382; EC 3.1.3.16]
* rhoac (406659): rho-related GTP-binding protein RhoA-C [K04513]
* ppp2r1ba (406685): protein phosphatase 2, regulatory subunit A, beta A [K03456]
* rap1ab (406714): ras-related protein rap1ab [K04353]
* actr2a (406820): actin-related protein 2-A [K17260]
* arhgef18a (407987): A-kinase anchor protein 18 [K21066]
* popdc1 (415107): blood vessel epicardial substance [K21108]
* zgc:86896 (415190): uncharacterized protein LOC415190 [K05757]
* arpc3 (415204): actin-related protein 2/3 complex subunit 3 [K05756]
* rap1aa (415242): RAP1A, member of RAS oncogene family a [K04353]
* tuba7l (431777): tubulin, alpha 7 like [K07374]
* cldn7a (436612): claudin [K06087]
* tjp2b (436639): tight junction protein 2 [K06098]
* rhocb (436718): rho-related GTP-binding protein RhoA-D [K04513]
* cldn15lb (436719): claudin [K06087]
* cldn11a (436897): claudin [K06087]
* prkab1a (436905): 5'-AMP-activated protein kinase subunit beta-1a [K07199]
* cldnk (445070): claudin [K06087]
* prkacab (445076): cAMP-dependent protein kinase catalytic subunit alpha [K04345; EC 2.7.11.11]
* tuba8l3 (445164): tubulin, alpha 8 like 3 [K07374]
* cldn8.1 (445278): claudin [K06087]
* arpc4l (445305): actin related protein 2/3 complex, subunit 4, like [K05755]
* cttn (445561): cortactin [K06106]
* ppp2r1bb (449548): serine/threonine-protein phosphatase 2A 65 kDa regulatory subunit A beta isoform [K03456]
* myl9a (450006): uncharacterized protein isoform X1 [K12755]
* cldn5b (450023): claudin [K06087]
* rap2c (474323): Ras-related protein Rap-2C [K07839]
* magi1b (474349): atrophin-1 interacting protein 3 (BAI1-associated protein 1) [K05631]
* zgc:101810 (493612): uncharacterized protein LOC493612 [K17260]
* oclnb (494075): occludin [K06088]
* dlg2 (497638): discs large protein 2 [K12075]
* dlg1b (497648): disks large protein 1 [K12076]
* arhgap17a (550254): Rho GTPase-activating protein 17 [K20638]
* cldn19 (550431): claudin [K06087]
* cldn29 (550468): claudin [K06087]
* vaspb (550487): vasodilator-stimulated phosphoprotein [K06274]
* cldn8.2 (550497): claudin [K06087]
* stk11 (550537): serine/threonine-protein kinase STK11 isoform X1 [K07298; EC 2.7.11.1]
* ppp2caa (550585): protein phosphatase 2 catalytic subunit alpha A [K04382; EC 3.1.3.16]
* prkag3a (553319): 5'-AMP-activated protein kinase subunit gamma-1 isoform X1 [K07200]
* cgnl1 (553350): cingulin-like protein 1 [K21110]
* msnb (553434): moesin B [K05763]
* myh11a (554168): myosin-11a [K10352]
* actr2b (554861): actin-related protein 2-B isoform X2 [K17260]
* myh10 (555454): myosin-10 isoform X1 [K10352]
* map3k5 (555703): mitogen-activated protein kinase kinase kinase 5 [K04426; EC 2.7.11.25]
* prkcz (555737): protein kinase C zeta type [K18952; EC 2.7.11.13]
* vaspa (555805): vasodilator-stimulated phosphoprotein [K06274]
* arpc5lb (556104): actin related protein 2/3 complex, subunit 5-like, B [K05754]
* cdc42l2 (556226): cell division cycle 42 like 2 [K04393]
* micall2b (556298): MICAL-like protein 2 [K21068]
* 556594: MAGUK p55 subfamily member 4 [K21109]
* itgb1a (556734): integrin beta-1a isoform X1 [K05719]
* rapgef2b (557693): rap guanine nucleotide exchange factor 2 isoform X1 [K08018]
* afdna (558359): afadin [K05702]
* marveld2a (558720): MARVEL domain-containing protein 2 [K17291]
* ppp2r2aa (558752): serine/threonine-protein phosphatase 2A regulatory subunit B [K04354]
* ppp2r2bb (558810): serine/threonine-protein phosphatase 2A regulatory subunit B [K04354]
* amotl2a (558920): angiomotin like [K06104]
* cftr (559080): cystic fibrosis transmembrane conductance regulator [K05031; EC 5.6.1.6]
* ppp2r2cb (559392): serine/threonine-protein phosphatase 2A regulatory subunit B [K04354]
* nedd4l (559634): E3 ubiquitin-protein ligase NEDD4-like isoform X33 [K13305; EC 2.3.2.26]
* amotl2b (559784): angiomotin like [K06104]
* actn1 (560400): alpha-actinin-1 [K05699]
* si:dkey-92j12.5 (560912): multiple PDZ domain protein [K06095]
* map2k7 (560913): dual specificity mitogen-activated protein kinase kinase 7 [K04431; EC 2.7.12.2]
* nf2a (561184): merlin [K16684]
* igsf5a (561211): junctional adhesion molecule 4 [K06786]
* arhgef2b (561276): Rho guanine nucleotide exchange factor 2 [K12791]
* cgna (561423): cingulin [K06102]
* myh9b (561431): myosin-9 isoform X1 [K10352]
* ezrb (561589): ezrin b isoform X1 [K08007]
* arhgef18b (562264): A-kinase anchor protein 18 [K21066]
* cldn2 (562525): claudin [K06087]
* mapk8a (562720): mitogen-activated protein kinase 8 [K04440; EC 2.7.11.24]
* rac1b (562838): ras-related C3 botulinum toxin substrate 1b [K04392]
* ocln1 (563016): occludin [K06088]
* hcls1 (563056): cortactin [K06106]
* marveld2b (563122): MARVEL domain-containing protein 2 [K17291]
* prkacbb (563147): protein kinase, cAMP-dependent, catalytic, beta b [K04345; EC 2.7.11.11]
* amot (563421): angiomotin [K16819]
* prkacaa (564064): protein kinase, cAMP-dependent, catalytic, alpha, genome duplicate a [K04345; EC 2.7.11.11]
* dlg3 (564081): discs large protein 3 [K21098]
* tjp2a (565446): tight junction protein 2 [K06098]
* tjp1b (565459): tight junction protein 1 [K05701]
* tjap1 (566060): tight junction protein 4 [K06105]
* cldn23.2 (567620): claudin [K06087]
* tiam1a (567621): rho guanine nucleotide exchange factor TIAM1 isoform X1 [K05731]
* prkag2b (568316): 5'-AMP-activated protein kinase subunit gamma-1 isoform X2 [K07200]
* cldn34a (568833): claudin [K06087]
* cldni (569084): claudin [K06087]
* jam3b (569217): junctional adhesion molecule 3 [K06785]
* mapk10 (569698): mitogen-activated protein kinase 10 isoform 1x [K04440; EC 2.7.11.24]
* itgb1b (570216): integrin beta-1b precursor [K05719]
* prkag2a (570761): 5'-AMP-activated protein kinase subunit gamma-2a isoform 2 [K07200]
* cldn35 (570842): claudin [K06087]
* sympk (570858): symplekin [K06100]
* wasa (571256): Wiskott-Aldrich syndrome protein [K05747]
* rab8a (571897): Ras-related protein Rab-8A [K07901]
* prkaa2 (572074): 5'-AMP-activated protein kinase catalytic subunit alpha-2 [K07198; EC 2.7.11.31]
* tuba1c (573122): tubulin alpha-1C chain [K07374]
* tuba1a (573216): tubulin alpha-1A chain [K07374]
* cldn15a (573644): claudin [K06087]
* actb1 (57934): actin, cytoplasmic 1 [K05692]
* actb2 (57935): actin, cytoplasmic 2 [K05692]
* runx1 (58126): runt-related transcription factor 1 [K08367]
* cldn7b (60635): claudin [K06087]
* nedd4a (619412): E3 ubiquitin-protein ligase NEDD4 isoform X1 [K10591; EC 2.3.2.26]
* mapk8b (65236): mitogen-activated protein kinase 8 [K04440; EC 2.7.11.24]
* myl2b (677750): myosin, light chain 2b, regulatory, cardiac, slow [K10351]
* cldn15b (678556): claudin [K06087]
* cldn30 (678612): claudin [K06087]
* prkag3b (678619): 5'-AMP-activated protein kinase subunit gamma-3b [K07200]
* crb3a (724017): crumbs 3 [K06090]
* crb3b (724019): crumbs 3 [K06090]
* zgc:153713 (751630): RhoA_like domain-containing protein [K04513]
* llgl1 (751760): lethal(2) giant larvae protein [K06094]
* cdk4 (777730): cyclin-dependent kinase 4 [K02089; EC 2.7.11.22]
* tuba8l5 (792024): tubulin, alpha 8 like 5 [K07374]
* rac1l (792699): ras-related C3 botulinum toxin substrate 1 [K04392]
* pard6a (792828): partitioning defective protein 6 [K06093]
* cldn26 (793143): claudin [K06087]
* cdc42l (793158): cell division cycle 42, like [K04393]
* rapgef2a (793952): rap guanine nucleotide exchange factor 2 isoform X1 [K08018]
* si:ch211-114n24.6 (795591): tubulin alpha [K07374]
* llgl2 (795670): lethal(2) giant larvae protein [K06094]
* cldn28 (796314): claudin [K06087]
* jam3a (797651): junctional adhesion molecule 3 [K06785]
* myl6 (798632): myosin light polypeptide 6 [K12751]
* pard6gb (80959): partitioning defective protein 6 [K06093]
* cldna (81580): claudin [K06087]
* cldnb (81581): claudin [K06087]
* cldn3d (81582): claudin [K06087]
* cldnd (81583): claudin [K06087]
* cldne (81584): claudin [K06087]
* cldnf (81585): claudin [K06087]
* cldng (81586): claudin [K06087]
* cldn3c (81587): claudin [K06087]
* cldnj (81589): claudin [K06087]
* cldn1 (81590): claudin [K06087]
* cldn15la (81591): claudin [K06087]
* cldn11b (81592): claudin [K06087]
* cldn12 (81593): claudin [K06087]
